Pyrimidine salvage in Burkholderia cepacia ATCC 25416

Genome GCF_003546465.1 (Betaproteobacteria); 8 of 11 orthologous groups present.

- Cdd, Cytidine deaminase (COG0295; EC 3.5.4.5): DM41_RS22685 (WP_158605813.1, 145 aa)
- SsnA, Cytosine deaminase (COG0402; EC 3.5.4.1): DM41_RS01900 (WP_027786939.1, 458 aa), DM41_RS12700 (WP_027788087.1, 438 aa), DM41_RS18910 (WP_021160371.1, 470 aa), DM41_RS25095 (WP_027789568.1, 417 aa), DM41_RS29265 (WP_027790263.1, 399 aa), DM41_RS29270 (WP_027790264.1, 394 aa), DM41_RS32725 (WP_027790855.1, 485 aa)
- Upp, Uracil phosphoribosyltransferase (COG0035; EC 2.4.2.9): DM41_RS02680 (WP_011352740.1, 216 aa)
- PyrR, Uracil phosphoribosyltransferase (COG2065; EC 2.4.2.9): DM41_RS11935 (WP_027788200.1, 170 aa)
- DeoA, Thymidine phosphorylase (COG0213; EC 2.4.2.4): DM41_RS22680 (WP_027792249.1, 438 aa)
- NrdB, Ribonucleotide reductase beta subunit (COG0208; EC 1.17.4.1): DM41_RS10360 (WP_014898151.1, 403 aa)
- NrdA, Ribonucleotide reductase alpha subunit (COG0209; EC 1.17.4.1): DM41_RS10350 (WP_027788430.1, 997 aa)
- URH1, Pyrimidine-specific ribonucleoside hydrolase (COG1957; EC 3.2.2.8): DM41_RS30980 (WP_027790546.1, 350 aa)
Not found in this genome: Udk (COG0572), Tdk (COG1435), Udp (COG2820)
